IGLV7-46: predicted functional interactions
Reactome functional interaction network. Organism: Homo sapiens.

IGLV7-46 has a predicted functional interaction (classifier score) with CD79A (0.92), FCRL5 (0.97), IGHM (0.96), IGHV1-18 (1.00), IGHV1-24 (0.97), IGHV1-3 (0.92), IGHV1-45 (0.94), IGHV1-58 (0.96), IGHV1-69D (0.97), IGHV2-26 (0.98), IGHV3-15 (1.00), IGHV3-20 (0.98), IGHV3-21 (0.99), IGHV3-43 (0.99), IGHV3-49 (1.00), IGHV3-64 (0.95), IGHV3-66 (0.98), IGHV3-72 (0.99), IGHV3-73 (0.97), IGHV3-74 (1.00), IGHV4-28 (0.99), IGHV4-31 (0.99), IGHV4-4 (0.95), IGHV4-61 (0.98), IGHV5-51 (1.00), IGHV6-1 (0.98), IGKV1-13 (0.88), IGKV1-27 (1.00), IGKV1-6 (1.00), IGKV1-8 (0.98), IGKV1-9 (1.00), IGKV1D-17 (0.92), IGKV1D-33 (0.90), IGKV1D-39 (0.97), IGKV1D-43 (0.91), IGKV1D-8 (0.99), IGKV2-24 (1.00), IGKV2-28 (0.98), IGKV2D-29 (0.96), IGKV3D-11 (0.98), IGKV3D-15 (0.99), IGKV3D-7 (0.88), IGKV6-21 (0.96), IGKV6D-21 (0.89), IGLV3-10 (0.95), IGLV3-9 (0.97), IGLV9-49 (0.93), LAX1 (0.90), TNFRSF17 (0.89).